Organism: Prauserella muralis. Proteins placed by automatic annotation (unreviewed entries).

Sub-pathway: 7,8-dihydroneopterin triphosphate from GTP
Step 1 of 1: GTP cyclohydrolase I (EC 3.5.4.16). Genes: folE (BAY60_01815, A0A2V4BBK5)
  GTP + H2O = 7,8-dihydroneopterin 3'-triphosphate + formate + H(+) [RHEA:17473]

Pathway: 7,8-dihydroneopterin triphosphate biosynthesis (cofactor biosynthesis) in Prauserella muralis.
